A KEGG organism pathway
Organism: Brevibacterium sp. CS2 (Prokaryotes > Bacteria > Actinomycetota > Brevibacterium)
Derived from the reference map by orthology, which does not show that the pathway is active here.

## Interactions and regulation (reference wiring, genes placed by orthology)
- Sulfate/Thiosulfate is linked to the complex of cysA + FDF13_07515 [cysW] + cysT (relation type not given).
- Orthophosphate is linked to the complex of FDF13_05850 [pstB] + pstA + pstC + FDF13_05865 [pstS] (relation type not given).
- Orthophosphoric monoester is linked to the complex of phnC + phnE + phnD (relation type not given).
- Teichoic acid is linked to the complex of FDF13_05325 [tagH] + FDF13_05320 [tagG] (relation type not given).
- Hemine is linked to the complex of FDF13_05300 [hrtA] + FDF13_05305 [hrtB] (relation type not given).
- Molybdate is linked to the complex of FDF13_13185 [modC] + modB + modA (relation type not given).
- L-Glutamate is linked to the complex of FDF13_10395 [gluA] + FDF13_10410 [gluD] + FDF13_10405 [gluC] + FDF13_10400 [gluB]/FDF13_14320 [gluB] (relation type not given).
- Maltose/Maltodextrin is linked to FDF13_00445 [msmX]/FDF13_06060 [msmX] (relation type not given).
- Betaine/Choline/L-Proline is linked to the complex of FDF13_04590 [proV] + FDF13_04585 [proW] + FDF13_04580 [proX] (relation type not given).
- Betaine/Choline/L-Proline is linked to the complex of FDF13_05785 [opuA]/FDF13_09830 [opuA] + FDF13_05780 [opuBD] group (FDF13_05780 [opuBD], FDF13_05790 [opuBD], FDF13_09820 [opuBD], FDF13_09825 [opuBD]) + FDF13_05775 [opuC]/FDF13_09815 [opuC] (relation type not given).
- Galactose oligosaccharide/Cyclomaltodextrin/Maltodextrin is linked to FDF13_00445 [msmX]/FDF13_06060 [msmX] (relation type not given).
- L-Valine/L-Leucine/L-Isoleucine is linked to the complex of FDF13_11595 [livF] + FDF13_11590 [livG] + FDF13_11585 [livM] + FDF13_11580 [livH] + FDF13_11600 [livK] (relation type not given).
- Melibiose/Raffinose/Isomaltotriose is linked to FDF13_00445 [msmX]/FDF13_06060 [msmX] (relation type not given).
- Mannitol/D-Sorbitol is linked to FDF13_00445 [msmX]/FDF13_06060 [msmX] (relation type not given).
- D-Methionine is linked to the complex of FDF13_02850 [metN]/FDF13_05255 [metN]/FDF13_06700 [metN] + FDF13_02855 [metI]/FDF13_05250 [metI]/FDF13_06695 [metI] + FDF13_02845 [metQ]/FDF13_05260 [metQ]/FDF13_06690 [metQ] (relation type not given).
- Sucrose/Maltose/alpha,alpha-Trehalose is linked to FDF13_00445 [msmX]/FDF13_06060 [msmX] (relation type not given).
- alpha,alpha-Trehalose/Maltose is linked to the complex of FDF13_00450 [thuG] + FDF13_00455 [thuF] + FDF13_00460 [thuE] (relation type not given).
- Glutathione is linked to the complex of FDF13_09050 [gsiD] + FDF13_09045 [gsiC] (relation type not given).
- Cellobiose is linked to FDF13_00445 [msmX]/FDF13_06060 [msmX] (relation type not given).
- alpha-1,5-L-Arabinobiose/alpha-1,5-L-Arabinotriose/alpha-1,5-L-Arabinotetraose is linked to FDF13_00445 [msmX]/FDF13_06060 [msmX] (relation type not given).
- Chitobiose is linked to FDF13_00445 [msmX]/FDF13_06060 [msmX] (relation type not given).
- D-Glucose/D-Mannose is linked to FDF13_00445 [msmX]/FDF13_06060 [msmX] (relation type not given).
- Adenosine/Inosine/Uridine is linked to the complex of FDF13_00160 [bmpA]/FDF13_07190 [bmpA] + FDF13_07205 [nupC] + FDF13_07195 [nupA] + FDF13_07200 [nupB] (relation type not given).
- AI-2/D-Ribose/D-Xylose is linked to the complex of FDF13_08185 [rbsA] + FDF13_08180 [rbsC] + FDF13_08175 [rbsB] (relation type not given).
- Biotin is linked to the complex of FDF13_06990 [bioN] + FDF13_06985 [bioM] + FDF13_06980 [bioY] (relation type not given).
- Biotin is linked to the complex of FDF13_00870 [ecfT]/FDF13_08695 [ecfT]/FDF13_10305 [ecfT] + FDF13_06980 [bioY] (relation type not given).

## Genes
- FDF13_07525: sulfate ABC transporter substrate-binding protein [K23163]
- cysT (FDF13_07520): sulfate ABC transporter permease subunit CysT [K02046]
- FDF13_07515: sulfate ABC transporter permease subunit [K02047]
- cysA (FDF13_07510): sulfate ABC transporter ATP-binding protein [K02045; EC 7.3.2.3]
- modA (FDF13_13175): molybdate ABC transporter substrate-binding protein [K02020]
- modB (FDF13_13180): molybdate ABC transporter permease subunit [K02018]
- FDF13_13185: ATP-binding cassette domain-containing protein [K02017; EC 7.3.2.5]
- FDF13_04580: glycine betaine ABC transporter substrate-binding protein [K02002]
- FDF13_04585: ABC transporter permease subunit [K02001]
- FDF13_04590: betaine/proline/choline family ABC transporter ATP-binding protein [K02000; EC 7.6.2.9]
- FDF13_05775: glycine betaine ABC transporter substrate-binding protein [K05845]
- FDF13_09815: ABC transporter substrate-binding protein [K05845]
- FDF13_05780: ABC transporter permease [K05846]
- FDF13_05790: ABC transporter permease [K05846]
- FDF13_09820: ABC transporter permease subunit [K05846]
- FDF13_09825: ABC transporter permease subunit [K05846]
- FDF13_05785: ATP-binding cassette domain-containing protein [K05847; EC 7.6.2.9]
- FDF13_09830: ATP-binding cassette domain-containing protein [K05847; EC 7.6.2.9]
- FDF13_00445: ABC transporter ATP-binding protein [K10112; EC 7.5.2.-]
- FDF13_06060: ABC transporter ATP-binding protein [K10112; EC 7.5.2.-]
- FDF13_00460: extracellular solute-binding protein [K10236]
- FDF13_00455: sugar ABC transporter permease [K10237]
- FDF13_00450: carbohydrate ABC transporter permease [K10238]
- FDF13_00160: BMP family ABC transporter substrate-binding protein [K07335]
- FDF13_07190: BMP family ABC transporter substrate-binding protein [K07335]
- FDF13_07200: ABC transporter permease [K23535]
- FDF13_07205: ABC transporter permease [K23536]
- FDF13_07195: ABC transporter ATP-binding protein [K23537]
- FDF13_08175: substrate-binding domain-containing protein [K10439]
- FDF13_08180: ABC transporter permease [K10440]
- FDF13_08185: sugar ABC transporter ATP-binding protein [K10441; EC 7.5.2.7]
- FDF13_05865: phosphate ABC transporter substrate-binding protein PstS [K02040]
- pstC (FDF13_05860): phosphate ABC transporter permease subunit PstC [K02037]
- pstA (FDF13_05855): phosphate ABC transporter permease PstA [K02038]
- FDF13_05850: phosphate ABC transporter ATP-binding protein [K02036; EC 7.3.2.1]
- phnD (FDF13_08565): phosphate/phosphite/phosphonate ABC transporter substrate-binding protein [K02044]
- phnE (FDF13_08570): phosphonate ABC transporter, permease protein PhnE [K02042]
- phnC (FDF13_08560): phosphonate ABC transporter ATP-binding protein [K02041; EC 7.3.2.2]
- FDF13_10400: glutamate ABC transporter substrate-binding protein [K10005]
- FDF13_14320: glutamate ABC transporter substrate-binding protein [K10005]
- FDF13_10405: amino acid ABC transporter permease [K10006]
- FDF13_10410: amino acid ABC transporter permease [K10007]
- FDF13_10395: amino acid ABC transporter ATP-binding protein [K10008; EC 7.4.2.1]
- FDF13_11600: amino acid ABC transporter substrate-binding protein [K01999]
- FDF13_11580: branched-chain amino acid ABC transporter permease [K01997]
- FDF13_11585: branched-chain amino acid ABC transporter permease [K01998]
- FDF13_11590: ABC transporter ATP-binding protein [K01995]
- FDF13_11595: ABC transporter ATP-binding protein [K01996]
- FDF13_02845: hypothetical protein [K02073]
- FDF13_05260: ABC transporter [K02073]
- FDF13_06690: ABC transporter substrate-binding protein [K02073]
- FDF13_02855: ABC transporter permease [K02072]
- FDF13_05250: ABC transporter permease [K02072]
- FDF13_06695: ABC transporter permease [K02072]
- FDF13_02850: methionine ABC transporter ATP-binding protein [K02071]
- FDF13_05255: methionine ABC transporter ATP-binding protein [K02071]
- FDF13_06700: ATP-binding cassette domain-containing protein [K02071]
- FDF13_09045: ABC transporter permease [K13890]
- FDF13_09050: ABC transporter permease [K13891]
- FDF13_06980: biotin transporter BioY [K03523]
- FDF13_06990: energy-coupling factor transporter transmembrane protein EcfT [K16783]
- FDF13_06985: ABC transporter ATP-binding protein [K16784; EC 7.6.2.-]
- FDF13_00870: energy-coupling factor transporter transmembrane protein EcfT [K16785]
- FDF13_08695: energy-coupling factor transporter transmembrane protein EcfT [K16785]
- FDF13_10305: energy-coupling factor transporter transmembrane protein EcfT [K16785]
- FDF13_05320: ABC transporter permease [K09692]
- FDF13_05325: ABC transporter ATP-binding protein [K09693; EC 7.5.2.4]
- FDF13_05305: ABC transporter permease [K09813]
- FDF13_05300: ABC transporter ATP-binding protein [K09814; EC 7.6.2.-]
- FDF13_10185: ABC transporter permease [K20460]
- FDF13_10180: ABC transporter [K20461]
- FDF13_10310: ATP-binding cassette domain-containing protein [K20459]
- FDF13_07320: FtsX-like permease family protein [K09811]
- ftsE (FDF13_07315): cell division ATP-binding protein FtsE [K09812]
- FDF13_11480: ABC transporter ATP-binding protein [K18887]
- FDF13_11485: ABC transporter ATP-binding protein [K18888]
- cydC (FDF13_12490): thiol reductant ABC exporter subunit CydC [K16014]
- FDF13_09995: ABC-F family ATP-binding cassette domain-containing protein [K18230]

## Compounds on the reference map, across all species
Orthophosphate; L-Glutamate; D-Glucose; Heme; Manganese; Glycine; Zinc cation; L-Alanine; L-Lysine; L-Aspartate; Glutathione; Sulfate; L-Arginine; L-Glutamine; L-Serine; Copper; L-Ornithine; L-Phenylalanine; Urea; Nitrite; Sucrose; sn-Glycerol 3-phosphate; D-Fructose; Oligopeptide; Dipeptide; Choline; Glycerol; Biotin; D-Ribose; L-Leucine; Putrescine; L-Histidine; myo-Inositol; N-Acetyl-D-glucosamine; L-Proline; L-Amino acid; D-Mannose; Cobalt ion; D-Xylose; L-Valine; Cellobiose; L-Threonine; Maltose; Adenosine; Lactose; Nitrate; Taurine; Riboflavin; L-Arabinose; HCO3-; Nickel; Inosine; Uridine; Spermidine; Thiosulfate; Deoxyguanosine; D-Galacturonate; Lipopolysaccharide; Thiamine; Xylitol; Guanosine; Mannitol; L-Isoleucine; 5-Aminolevulinate; Pectate; Cytidine; Carnitine; L-Cystine; Raffinose; Erythritol; Deoxyuridine; Deoxyadenosine; Betaine; D-Sorbitol; D-Methionine; Phospholipid; Deoxycytidine; Choline sulfate; Cyclomaltodextrin; alpha,alpha-Trehalose; Orthophosphoric monoester; Hydroxyproline; Inositol 1-phosphate; 4-Trimethylammoniobutanoate; 4-Amino-5-hydroxymethyl-2-methylpyrimidine; Sodium cation; Cyanate; D-Allose; Phthalate; Xylobiose; Bacitracin; Chitobiose; Nopaline; D-Rhamnose; Xanthosine; Lipoprotein; Maltotriose; Maltodextrin; Oleandomycin; Isomaltotriose; Digalacturonate; 2-Aminoethylphosphonate; Galactose oligosaccharide; Methyl beta-D-galactoside; (E)-4-(Trimethylammonio)but-2-enoate; Octopine; Ciprofloxacin; Melibiose; Deoxyinosine; Vitamin B12; Fe(III)hydroxamate; Fe(III)dicitrate; Fe-enterobactin; Molybdate; Norfloxacin; Capsular polysaccharide; Lipo-oligosaccharide; Teichoic acid; Hemine; Sparfloxacin; Moxifloxacin; Polymyxin B; Colistin sulfate; Fe2+; Fe3+; Alkanesulfonate; Coelichelin; AI-2; Mannopine; Nickel(2+); N-Formyl-4-amino-5-aminomethyl-2-methylpyrimidine; alpha-1,5-L-Arabinobiose; alpha-1,5-L-Arabinotriose; alpha-1,5-L-Arabinotetraose; Aldotetraouronic acid; Tungstate; D-Galactofuranose; S-Methyl-L-cysteine; Maltotetraose

The pathway described above: ABC transporters - Brevibacterium sp. CS2
KEGG pathway bri02010
Class: Environmental Information Processing > Membrane transport

The ATP-binding cassette (ABC) transporters form one of the largest known protein families, and are widespread in bacteria, archaea, and eukaryotes. They couple ATP hydrolysis to active transport of a wide variety of substrates such as ions, sugars, lipids, sterols, peptides, proteins, and drugs. The structure of a prokaryotic ABC transporter usually consists of three components; typically two integral membrane proteins each having six transmembrane segments, two peripheral proteins that bind and hydrolyze ATP, and a periplasmic (or lipoprotein) substrate-binding protein. Many of the genes for the three components form operons as in fact observed in many bacterial and archaeal genomes. On the other hand, in a typical eukaryotic ABC transporter, the membrane spanning protein and the ATP-binding protein are fused, forming a multi-domain protein with the membrane-spanning domain (MSD) and the nucleotide-binding domain (NBD).
